Tetrahydrobiopterin biosynthesis in Oreocharis arfaki

Class: Cofactor biosynthesis. Proteins placed by automatic annotation (unreviewed entries).

Other members. Genes: Pts (OREARF_R06972, A0A7K6KJE9)
